One subsystem of EMBL GEMs Bifidobacterium crudilactis LMG 23609, a genome-scale metabolic model of Bifidobacterium crudilactis LMG 23609: 5 reactions and 2 genes.
The model file names no subsystems; reactions are grouped by the subsystem or pathway that their identifiers have in BiGG, VMH, KEGG or MetaCyc, so a group may be only a fragment of its pathway.

reaction | equation | compartment | EC | gene rule | PMID
Dehydroshikimate dehydratase | 3-Dehydroshikimate => H2O + 3,4-Dihydroxybenzoate | cytosol | 4.2.1.118 | - | -
Protocatechuate 3 4 dioxygenase | O2 + 3,4-Dihydroxybenzoate => 2 H+ + Cis,cis-Butadiene-1,2,4-tricarboxylate | cytosol | 1.13.11.3 | - | -
MUCCY kt | H+ + Cis,cis-Butadiene-1,2,4-tricarboxylate => 4-Carboxymuconolactone | cytosol | 5.5.1.2 | - | -
4CMLCL kt | H+ + 4-Carboxymuconolactone => CO2 + 5-Oxo-4,5-dihydrofuran-2-acetate | cytosol | 4.1.1.44 | WP_034253858.1 | -
3-oxoadipate enol-lactone hydrolase | H2O + 5-Oxo-4,5-dihydrofuran-2-acetate => H+ + 3-Oxoadipate | cytosol | 3.1.1.24 | WP_051867393.1 | -

Genes: WP_034253858.1, WP_051867393.1

Subsystem: Aromatic Compounds Degradation, B Ketoadipate pathway